Organism: Mus musculus (translated from human by orthology)
Evidence: text mining, prediction, high-throughput screens or automatic expansion of pathway diagrams; not curated as such by hand

Text-mined or predicted regulation:
- Transcription factors without a cited paper, each regulates transcription of [this gene product]: E2f4 [ENCODE-proximal, PAZAR, DoRothEA confidence D]; Esr1, Ets1, Fos, Foxp1, Mitf, Tal1, Tfap2c [PAZAR, DoRothEA confidence D]; Mynn, Zfx, Znf639 [ReMap, DoRothEA confidence D]; Zeb1 [ENCODE-proximal]

Target: Tmem129
Identifier: Q8K304
Protein name: E3 ubiquitin-protein ligase TM129